# Teichoic acid biosynthesis - Bacillus velezensis YAU B9601-Y2
KEGG pathway bya00552
Organism: Bacillus velezensis YAU B9601-Y2 (Prokaryotes > Bacteria > Bacilli > Bacillus)
Genes are placed on KEGG's reference pathway by orthology. The organism may not use every step.
Class: Metabolism > Glycan biosynthesis and metabolism

[Reactions]
di-trans,poly-cis-Undecaprenyl diphosphate => di-trans,poly-cis-Undecaprenyl phosphate. di-trans,poly-cis-Undecaprenyl diphosphate + H2O <=> di-trans,poly-cis-Undecaprenyl phosphate + Orthophosphate (R05627, EC 3.6.1.27). Catalysed by undecaprenyl-diphosphatase: yubB (BANAU_3012); undecaprenyl-diphosphatase: ywoA (BANAU_3559), bcrC (BANAU_0739).
UDP-N-acetyl-D-glucosamine + di-trans,poly-cis-Undecaprenyl phosphate => beta-GlcNAc-P-undecaprenol. UDP-N-acetyl-D-glucosamine + di-trans,poly-cis-Undecaprenyl phosphate <=> UDP + beta-GlcNAc-P-undecaprenol (R12808). Catalysed by lipoteichoic acid polyisoprenyl-phosphate beta-N-acetylglucosaminyltransferase: csbB (BANAU_0787).
beta-GlcNAc-P-undecaprenol + Polyglycerolphosphate lipoteichoic acid => (DAG)1 (Glc)2 (GlcNAc)1 (Gro)2 (*)1 (P)2. n beta-GlcNAc-P-undecaprenol + Polyglycerolphosphate lipoteichoic acid <=> n di-trans,poly-cis-Undecaprenyl phosphate + G13185 (R12811). Catalysed by lipoteichoic acid glycosylation protein: yfhO (BANAU_0788).
D-Alanine + (DAG)1 (Glc)2 (GlcNAc)1 (Gro)2 (*)1 (P)2 => (Ala)1 (DAG)1 (Glc)2 (GlcNAc)1 (Gro)2 (*)1 (P)2. ATP + D-Alanine + G13185 <=> AMP + Diphosphate + G13186 (R12812, EC 6.1.1.13). Catalysed by D-alanine--poly(phosphoribitol) ligase subunit 1: dltA (BANAU_3753); membrane protein involved in D-alanine export: dltB (BANAU_3754); D-alanine transfer protein: dltD (BANAU_3756); D-alanine--poly(phosphoribitol) ligase subunit 2: dltC (BANAU_3755).
D-Alanine + (DAG)1 (Gal)2 (Glc)1 (Gro)2 (*)1 (P)2 => (Ala)1 (DAG)1 (Gal)2 (Glc)1 (Gro)2 (*)1 (P)2. ATP + D-Alanine + G13192 <=> AMP + Diphosphate + G13193 (R12904, EC 6.1.1.13). Catalysed by D-alanine--poly(phosphoribitol) ligase subunit 1: dltA; membrane protein involved in D-alanine export: dltB; D-alanine transfer protein: dltD; D-alanine--poly(phosphoribitol) ligase subunit 2: dltC.
UDP-N-acetyl-D-glucosamine + di-trans,poly-cis-Undecaprenyl phosphate => N-Acetyl-alpha-D-glucosaminyl-diphospho-ditrans,octacis-undecaprenol. UDP-N-acetyl-D-glucosamine + di-trans,poly-cis-Undecaprenyl phosphate <=> N-Acetyl-alpha-D-glucosaminyl-diphospho-ditrans,octacis-undecaprenol + UMP (R12859, EC 2.7.8.33). Catalysed by UDP-GlcNAc:undecaprenyl-phosphate/decaprenyl-phosphate GlcNAc-1-phosphate transferase: tagO (BANAU_3457).
N-Acetyl-alpha-D-glucosaminyl-diphospho-ditrans,octacis-undecaprenol + UDP-N-acetyl-D-mannosamine => N-Acetyl-beta-D-mannosaminyl-(1->4)-N-acetyl-alpha-D-glucosaminyl-diphospho-ditrans,octacis-undecaprenol. UDP-N-acetyl-D-mannosamine + N-Acetyl-alpha-D-glucosaminyl-diphospho-ditrans,octacis-undecaprenol <=> N-Acetyl-beta-D-mannosaminyl-(1->4)-N-acetyl-alpha-D-glucosaminyl-diphospho-ditrans,octacis-undecaprenol + UDP (R06129, EC 2.4.1.187). Catalysed by N-acetylglucosaminyldiphosphoundecaprenol N-acetyl-beta-D-mannosaminyltransferase: tagA (BANAU_3477).
N-Acetyl-beta-D-mannosaminyl-(1->4)-N-acetyl-alpha-D-glucosaminyl-diphospho-ditrans,octacis-undecaprenol + CDP-glycerol => 4-O-[(2R)-1-Glycerophospho]-N-acetyl-beta-D-mannosaminyl-(1->4)-N-acetyl-alpha-D-glucosaminyl-diphospho-ditrans,octacis-undecaprenol. CDP-glycerol + N-Acetyl-beta-D-mannosaminyl-(1->4)-N-acetyl-alpha-D-glucosaminyl-diphospho-ditrans,octacis-undecaprenol <=> CMP + 4-O-[(2R)-1-Glycerophospho]-N-acetyl-beta-D-mannosaminyl-(1->4)-N-acetyl-alpha-D-glucosaminyl-diphospho-ditrans,octacis-undecaprenol (R12860, EC 2.7.8.44). Catalysed by teichoic acid glycerol-phosphate primase: tagB (BANAU_3478).
CDP-glycerol + 4-O-[(2R)-1-Glycerophospho]-N-acetyl-beta-D-mannosaminyl-(1->4)-N-acetyl-alpha-D-glucosaminyl-diphospho-ditrans,octacis-undecaprenol => PolyGroP-WTA. n CDP-glycerol + 4-O-[(2R)-1-Glycerophospho]-N-acetyl-beta-D-mannosaminyl-(1->4)-N-acetyl-alpha-D-glucosaminyl-diphospho-ditrans,octacis-undecaprenol <=> n CMP + PolyGroP-WTA (R12861, EC 2.7.8.12). Catalysed by CDP-glycerol glycerophosphotransferase: tagF (BANAU_3474).
D-Alanine + alpha-Glycosylated WTA => (Ala)1 (Glc)1 (GlcNAc)1 (Gro)2 (ManNAc)1 (*)1 (P)2 (PP-Und)1. ATP + D-Alanine + alpha-Glycosylated WTA <=> AMP + Diphosphate + G13180 (R12863, EC 6.1.1.13). Catalysed by D-alanine--poly(phosphoribitol) ligase subunit 1: dltA; membrane protein involved in D-alanine export: dltB; D-alanine transfer protein: dltD; D-alanine--poly(phosphoribitol) ligase subunit 2: dltC.
D-Alanine + beta-Glycosylated WTA => (Ala)1 (Glc)1 (GlcNAc)1 (Gro)1 (ManNAc)1 (Rib-ol)2 (*)1 (P)3 (PP-Und)1. ATP + D-Alanine + beta-Glycosylated WTA <=> AMP + Diphosphate + G13171 (R12867, EC 6.1.1.13). Catalysed by D-alanine--poly(phosphoribitol) ligase subunit 1: dltA; membrane protein involved in D-alanine export: dltB; D-alanine transfer protein: dltD; D-alanine--poly(phosphoribitol) ligase subunit 2: dltC.
D-Alanine + alpha-O-GlcNAcylated WTA => (Ala)1 (GlcNAc)2 (Gro)2 (ManNAc)1 (Rib-ol)1 (*)1 (P)3 (PP-Und)1. ATP + D-Alanine + alpha-O-GlcNAcylated WTA <=> AMP + Diphosphate + G13175 (R12871, EC 6.1.1.13). Catalysed by D-alanine--poly(phosphoribitol) ligase subunit 1: dltA; membrane protein involved in D-alanine export: dltB; D-alanine transfer protein: dltD; D-alanine--poly(phosphoribitol) ligase subunit 2: dltC.
D-Alanine + beta-O-GlcNAcylated WTA => (Ala)1 (GlcNAc)2 (Gro)2 (ManNAc)1 (Rib-ol)1 (*)1 (P)3 (PP-Und)1. ATP + D-Alanine + beta-O-GlcNAcylated WTA <=> AMP + Diphosphate + G13177 (R12873, EC 6.1.1.13). Catalysed by D-alanine--poly(phosphoribitol) ligase subunit 1: dltA; membrane protein involved in D-alanine export: dltB; D-alanine transfer protein: dltD; D-alanine--poly(phosphoribitol) ligase subunit 2: dltC.
D-Alanine + (GlcNAc)2 (Gro)2 (ManNAc)1 (Rib-ol)1 (*)1 (P)3 (PP-Und)1 => (Ala)1 (GlcNAc)2 (Gro)2 (ManNAc)1 (Rib-ol)1 (*)1 (P)3 (PP-Und)1. ATP + D-Alanine + G13178 <=> AMP + Diphosphate + G13179 (R12875, EC 6.1.1.13). Catalysed by D-alanine--poly(phosphoribitol) ligase subunit 1: dltA; membrane protein involved in D-alanine export: dltB; D-alanine transfer protein: dltD; D-alanine--poly(phosphoribitol) ligase subunit 2: dltC.
UDP-D-glucose + 1,2-Diacyl-sn-glycerol => beta-Glc-DAG. UDP-D-glucose + 1,2-Diacyl-sn-glycerol <=> UDP + beta-Glc-DAG (R12898, EC 2.4.1.315). Catalysed by processive 1,2-diacylglycerol beta-glucosyltransferase: ugtP (BANAU_2112).
UDP-D-glucose + beta-Glc-DAG => Glc2-DAG. UDP-D-glucose + beta-Glc-DAG <=> UDP + Glc2-DAG (R12899, EC 2.4.1.315). Catalysed by processive 1,2-diacylglycerol beta-glucosyltransferase: ugtP.
Phosphatidylglycerol + Glc2-DAG => GroP-Glc2DAG. Phosphatidylglycerol + Glc2-DAG <=> 1,2-Diacyl-sn-glycerol + GroP-Glc2DAG (R12900, EC 2.7.8.20). Catalysed by lipoteichoic acid synthase: yfnI (BANAU_0666), yflE (BANAU_0709), yvgJ (BANAU_3238).
Phosphatidylglycerol + GroP-Glc2DAG => Polyglycerolphosphate lipoteichoic acid. n Phosphatidylglycerol + GroP-Glc2DAG <=> n 1,2-Diacyl-sn-glycerol + Polyglycerolphosphate lipoteichoic acid (R12901). Catalysed by lipoteichoic acid synthase: yfnI, yflE, yvgJ.
Phosphatidylglycerol + GroP-Gal-Glc-DAG => Polyglycerolphosphate lipoteichoic acid. n Phosphatidylglycerol + GroP-Gal-Glc-DAG <=> n 1,2-Diacyl-sn-glycerol + Polyglycerolphosphate lipoteichoic acid (R12813). Catalysed by lipoteichoic acid synthase: yfnI, yflE, yvgJ.

[Other genes on the map]
lytR (BANAU_3469): Membrane-bound protein lytR [K01005; EC 2.7.8.-]
yvhJ (BANAU_3456): Membrane-bound protein lytR [K01005; EC 2.7.8.-]
ywtF (BANAU_3486): putative transcriptional regulator ywtF [K01005; EC 2.7.8.-]
